A KEGG organism pathway
Organism: Cellulomonas fengjieae (Prokaryotes > Bacteria > Actinomycetota > Cellulomonas)
The steps and any description are KEGG's general ones. This genome's genes are matched to them by orthology.

Reaction sequence 1 (genes listed for only part of it)
1) Pyruvate => (R)-2-Methylmalate. Reaction R07399. No gene is listed for this step.
2) (R)-2-Methylmalate <=> 2-Methylmaleate. (R)-2-Methylmalate <=> 2-Methylmaleate + H2O (R03896, EC 4.2.1.35). Catalysed by 3-isopropylmalate/(R)-2-methylmalate dehydratase large subunit: leuC (KG102_11675); 3-isopropylmalate/(R)-2-methylmalate dehydratase small subunit: leuD (KG102_11670).
3) 2-Methylmaleate <=> D-erythro-3-Methylmalate. 2-Methylmaleate + H2O <=> D-erythro-3-Methylmalate (R03898, EC 4.2.1.35). Catalysed by 3-isopropylmalate/(R)-2-methylmalate dehydratase large subunit: leuC; 3-isopropylmalate/(R)-2-methylmalate dehydratase small subunit: leuD.
4) D-erythro-3-Methylmalate <=> 2-Oxobutanoate. 2-Oxobutanoate + CO2 + NADH + H+ <=> D-erythro-3-Methylmalate + NAD+ (R00994, EC 1.1.1.85). Catalysed by 3-isopropylmalate dehydrogenase: KG102_04510.

Further reactions
* Pyruvate => (S)-2-Acetolactate. (S)-2-Acetolactate + CO2 <=> 2 Pyruvate (R00226, EC 2.2.1.6). Catalysed by acetolactate synthase I/II/III large subunit: KG102_04485, KG102_08665; acetolactate synthase I/III small subunit: ilvN (KG102_04490).
* Itaconate <=> Itaconyl-CoA. ATP + Itaconate + CoA <=> ADP + Orthophosphate + Itaconyl-CoA (R02404, EC 6.2.1.5). Catalysed by succinyl-CoA synthetase alpha subunit: sucD (KG102_12885); succinyl-CoA synthetase beta subunit: sucC (KG102_12890).

The pathway described above: C5-Branched dibasic acid metabolism - Cellulomonas fengjieae
KEGG pathway cfen00660
Class: Metabolism > Carbohydrate metabolism
